Dimethylallyl diphosphate biosynthesis in Paenibacillus lycopersici

Class: Isoprenoid biosynthesis. Proteins placed by automatic annotation (unreviewed entries).

Sub-pathway: dimethylallyl diphosphate from (2E)-4-hydroxy-3-methylbutenyl diphosphate
Step 1 of 1: 4-hydroxy-3-methylbut-2-enyl diphosphate reductase (EC 1.17.7.4). Genes: ispH (GXP70_09045, A0A6C0FVK0)
  isopentenyl diphosphate + 2 oxidized [2Fe-2S]-[ferredoxin] + H2O = (2E)-4-hydroxy-3-methylbut-2-enyl diphosphate + 2 reduced [2Fe-2S]-[ferredoxin] + 2 H(+) [RHEA:24488]
  dimethylallyl diphosphate + 2 oxidized [2Fe-2S]-[ferredoxin] + H2O = (2E)-4-hydroxy-3-methylbut-2-enyl diphosphate + 2 reduced [2Fe-2S]-[ferredoxin] + 2 H(+) [RHEA:24825]
